Organism: Rhodopseudomonas faecalis. Proteins placed by automatic annotation (unreviewed entries).

Member: thymidylate synthase (EC 2.1.1.45). Genes: thyA (BJ122_12312, A0A318T9J4)
  dUMP + (6R)-5,10-methylene-5,6,7,8-tetrahydrofolate = 7,8-dihydrofolate + dTMP [RHEA:12104]

Pathway: dTTP biosynthesis (pyrimidine metabolism) in Rhodopseudomonas faecalis.
